Glycolysis / Gluconeogenesis in Komagataeibacter medellinensis NBRC 3288
Subsystem of EMBL GEMs Komagataeibacter medellinensis NBRC 3288, a genome-scale metabolic model of Komagataeibacter medellinensis NBRC 3288. It holds 17 reactions and 21 genes.
The model file names no subsystems; reactions are grouped by the subsystem or pathway that their identifiers have in BiGG, VMH, KEGG or MetaCyc, so a group may be only a fragment of its pathway.

- Ethanol + NADP+ <=> Acetaldehyde + H+ + NADPH in the cytosol. Alcohol dehydrogenase (ethanol, NADP) (EC 1.1.1.1, 1.1.1.184, 1.1.1.2), encoded by WP_014104357.1.
- D-Glycerate 2-phosphate <=> H2O + Phosphoenolpyruvate in the cytosol. Enolase (EC 4.2.1.11), encoded by WP_014104576.1.
- ADP + H+ + Phosphoenolpyruvate => ATP + Pyruvate in the cytosol. Pyruvate kinase (EC 2.7.1.40), encoded by WP_014104044.1 or WP_014105699.1 or WP_081477859.1.
- CoA + Pyruvate + 2 Oxidized ferredoxin => Acetyl-CoA + CO2 + H+ + 2 Reduced ferredoxin in the cytosol. Pyruvate-ferredoxin oxidoreductase (EC 1.2.7.1, 1.2.7.11), no gene assigned.
- D-Fructose 1,6-bisphosphate <=> Dihydroxyacetone phosphate + Glyceraldehyde 3-phosphate in the cytosol. Fructose-bisphosphate aldolase (EC 4.1.2.13), encoded by WP_014104280.1 or WP_041247045.1.
- Dihydroxyacetone phosphate <=> Glyceraldehyde 3-phosphate in the cytosol. Triose-phosphate isomerase (EC 5.3.1.1), encoded by WP_014104745.1 or WP_014106370.1.
- D-Fructose 6-phosphate <=> Dihydroxyacetone + Glyceraldehyde 3-phosphate in the cytosol. Fructose 6-phosphate aldolase (EC 4.1.2), no gene assigned.
- Glyceraldehyde 3-phosphate + NAD+ + Phosphate <=> 3-Phospho-D-glyceroyl phosphate + H+ + NADH in the cytosol. Glyceraldehyde-3-phosphate dehydrogenase (EC 1.2.1.59), encoded by WP_014106371.1.
- 3-Phospho-D-glycerate + ATP <=> 3-Phospho-D-glyceroyl phosphate + ADP in the cytosol. Phosphoglycerate kinase (EC 2.7.2.3), encoded by WP_014106370.1.
- D-Fructose 1,6-bisphosphate + H2O => D-Fructose 6-phosphate + Phosphate in the cytosol. Fructose-bisphosphatase (EC 3.1.3.11), encoded by WP_014104047.1 or WP_014104279.1.
- ATP + D-Glucose => ADP + D-Glucose 6-phosphate + H+ in the cytosol. Hexokinase (D-glucose:ATP) (EC 2.7.1.2), encoded by WP_014106641.1.
- D-Glycerate 2-phosphate <=> 3-Phospho-D-glycerate in the cytosol. Phosphoglycerate mutase (EC 5.4.2.12), encoded by WP_014104986.1 or WP_014106107.1 or WP_014106122.1 or WP_014106222.1.
- Glycogen => Branching glycogen in the cytosol. 1,4-alpha-glucan branching enzyme (glycogen -> bglycogen) (EC 2.4.1.18), encoded by WP_014104148.1.
- Branching glycogen => Glycogen in the cytosol. Glycogen debranching enzyme (bglycogen -> glycogen) (EC 2.4.1.18), encoded by WP_014104365.1.
- Glycogen + Phosphate => D-Glucose 1-phosphate in the cytosol. Glycogen phosphorylase, encoded by WP_014104148.1.
- ATP + D-Glucose 1-phosphate + H+ => ADPglucose + Diphosphate in the cytosol. Glucose-1-phosphate adenylyltransferase (EC 2.7.7.27), encoded by WP_041247593.1.
- ADPglucose => ADP + Glycogen + H+ in the cytosol. Glycogen synthase (ADPGlc) (EC 2.4.1.21), encoded by WP_014104147.1.

Genes: WP_014104357.1, WP_014104576.1, WP_014104280.1, WP_041247045.1, WP_014104047.1, WP_014104279.1, WP_014106371.1, WP_014104148.1, WP_014104147.1, WP_014104365.1, WP_041247593.1, WP_014106641.1, WP_014106370.1, WP_014104986.1, WP_014106107.1, WP_014106122.1, WP_014106222.1, WP_014104044.1, WP_014105699.1, WP_081477859.1, WP_014104745.1